One subsystem of KBase model GCF_000025685.1, a genome-scale metabolic model of Haloferax volcanii DS2: 6 reactions and 17 genes.
The model file names no subsystems; reactions are grouped by the subsystem or pathway that their identifiers have in BiGG, VMH, KEGG or MetaCyc, so a group may be only a fragment of its pathway.

1. (S)-3-Hydroxybutanoyl-CoA:NAD+ oxidoreductase, EC 1.1.1.211, 1.1.1.35
   NAD + (S)-3-Hydroxybutyryl-CoA ⇌ NADH + H+ + Acetoacetyl-CoA  (cytosol)
   Genes: HVO_RS11670 and HVO_RS11385 and HVO_RS04185 and HVO_RS02320 and HVO_RS18315

2. Acetyl-CoA:acetyl-CoA C-acetyltransferase, EC 2.3.1.9
   2 Acetyl-CoA ⇌ CoA + Acetoacetyl-CoA  (cytosol)
   Genes: (HVO_RS13875 and HVO_RS09620 and HVO_RS08705) or (HVO_RS13875 and HVO_RS04175)

3. acyl-CoA dehydrogenase (octanoyl-CoA)
   NADH + H+ + (2E)-Octenoyl-CoA → NAD + Octanoyl-CoA  (cytosol)
   Genes: HVO_RS02315 and HVO_RS10465 and HVO_RS10180 and HVO_RS11315

4. acyl-CoA dehydrogenase (tetradecanoyl-CoA)
   NADH + H+ + (2E)-Tetradecenoyl-CoA → NAD + Myristoyl-CoA  (cytosol)
   Genes: HVO_RS02315 and HVO_RS10465 and HVO_RS10180 and HVO_RS11315

5. (S)-3-Hydroxybutanoyl-CoA 3-epimerase, EC 5.1.2.3
   (S)-3-Hydroxybutyryl-CoA ⇌ (R)-3-Hydroxybutanoyl-CoA  (cytosol)
   Genes: HVO_RS11385

6. (S)-3-Hydroxybutanoyl-CoA hydro-lyase, EC 4.2.1.-, 4.2.1.17, 4.2.1.55
   (S)-3-Hydroxybutyryl-CoA ⇌ H2O + Crotonyl-CoA  (cytosol)
   Genes: HVO_RS04190 and HVO_RS11385 and HVO_RS11745 and HVO_RS13720 and HVO_RS04095

Genes: HVO_RS11670, HVO_RS11385, HVO_RS04185, HVO_RS02320, HVO_RS18315, HVO_RS13875, HVO_RS09620, HVO_RS08705, HVO_RS04175, HVO_RS02315, HVO_RS10465, HVO_RS10180, HVO_RS11315, HVO_RS04190, HVO_RS11745, HVO_RS13720, HVO_RS04095

Subsystem: Fatty Acid Degradation